FMN biosynthesis in Batrachochytrium dendrobatidis JAM81

Class: Cofactor biosynthesis. Proteins placed by automatic annotation (unreviewed entries).

Other members. Genes: BATDEDRAFT_14177 (F4PBB5)
